Secondary metabolism > terpenoids > carotenoid biosynthesis > carotenes
Elaeis guineensis, MapMan bin assignment (PLAZA 5.0)

Identifier: 9.1.6.1
Parent bin: Secondary metabolism > terpenoids > carotenoid biosynthesis
Child terms with annotated genes: Secondary metabolism > terpenoids > carotenoid biosynthesis > carotenes > phytoene synthase (PSY) (4); Secondary metabolism > terpenoids > carotenoid biosynthesis > carotenes > phytoene desaturase (PDS) (1); Secondary metabolism > terpenoids > carotenoid biosynthesis > carotenes > zeta-carotene isomerase (Z-ISO) (1); Secondary metabolism > terpenoids > carotenoid biosynthesis > carotenes > zeta-carotene desaturase (ZDS) (1); Secondary metabolism > terpenoids > carotenoid biosynthesis > carotenes > lycopene epsilon cyclase (LCY-e) (1); Secondary metabolism > terpenoids > carotenoid biosynthesis > carotenes > lycopene beta cyclase (LCY-b) (2); Secondary metabolism > terpenoids > carotenoid biosynthesis > carotenes > carotenoid isomerase (CrtISO) (1)

Secondary metabolism > terpenoids > carotenoid biosynthesis > carotenes > phytoene synthase (PSY) (4):
- p5.00_sc00017_p0037
- p5.00_sc00029_p0008
- p5.00_sc09857_p0001
- p5.00_sc09857_p0002

Secondary metabolism > terpenoids > carotenoid biosynthesis > carotenes > phytoene desaturase (PDS) (1):
- p5.00_sc00035_p0117

Secondary metabolism > terpenoids > carotenoid biosynthesis > carotenes > zeta-carotene isomerase (Z-ISO) (1):
p5.00_sc00082_p0021

Secondary metabolism > terpenoids > carotenoid biosynthesis > carotenes > zeta-carotene desaturase (ZDS) (1):
- p5.00_sc00027_p0175

Secondary metabolism > terpenoids > carotenoid biosynthesis > carotenes > lycopene epsilon cyclase (LCY-e) (1):
p5.00_sc00028_p0049

Secondary metabolism > terpenoids > carotenoid biosynthesis > carotenes > lycopene beta cyclase (LCY-b) (2):
- p5.00_sc00068_p0050
- p5.00_sc00012_p0078

Secondary metabolism > terpenoids > carotenoid biosynthesis > carotenes > carotenoid isomerase (CrtISO) (1):
p5.00_sc00170_p0048
